Organism: Boechera stricta
Source: PlantRegMap
Method: promoter scan with the factor's binding motif, no further support

Genes with the motif in their promoter (489):
Bostr.7867s0662, Bostr.7867s1028, Bostr.22000s0001, Bostr.26833s0248, Bostr.10064s0013, Bostr.26675s0070, Bostr.13158s0135, Bostr.19424s0331, Bostr.22252s0123, Bostr.30275s0056, Bostr.26675s0177, Bostr.2618s0044, Bostr.13175s0108, Bostr.6251s0136, Bostr.7128s0557, Bostr.7200s0029, Bostr.7867s0786, Bostr.19412s0005, Bostr.14547s0005, Bostr.19424s0650, Bostr.29223s0079, Bostr.2021s0066, Bostr.0556s0154, Bostr.0124s0062, Bostr.15774s0007,
Bostr.28794s0031, Bostr.0556s0390, Bostr.13671s0206, Bostr.12659s0136, Bostr.13158s0151, Bostr.3640s0016, Bostr.6758s0083, Bostr.5325s0010, Bostr.17584s0022, Bostr.25993s0423, Bostr.26326s0048, Bostr.30057s0083, Bostr.9638s0007, Bostr.25219s0460, Bostr.0556s0169, Bostr.18473s0295, Bostr.18351s0437, Bostr.11793s0031, Bostr.6864s0148, Bostr.23341s0001, Bostr.7867s1306, Bostr.7128s0338, Bostr.3288s0147, Bostr.13671s0352, Bostr.25993s0306,
Bostr.19424s0109, Bostr.2902s0118, Bostr.13671s0343, Bostr.7903s0081, Bostr.18473s0060, Bostr.10273s0467, Bostr.26675s0273, Bostr.0124s0110, Bostr.0556s0668, Bostr.5022s0113, Bostr.19424s0776, Bostr.15697s0266, Bostr.7128s0337, Bostr.13671s0246, Bostr.2570s0068, Bostr.25219s0262, Bostr.25463s0317, Bostr.3359s0097, Bostr.11793s0072, Bostr.3359s0108, Bostr.7867s1034, Bostr.29514s0020, Bostr.27991s0091, Bostr.13208s0050, Bostr.6251s0052,
Bostr.3148s0065, Bostr.22157s0064, Bostr.25993s0225, Bostr.26326s0072, Bostr.29514s0018, Bostr.29344s0009, Bostr.24399s0073, Bostr.26833s0416, Bostr.19424s0954, Bostr.20129s0212, Bostr.30275s0461, Bostr.6864s0228, Bostr.23794s0749, Bostr.17584s0021, Bostr.26326s0125, Bostr.1040s0032, Bostr.2983s0058, Bostr.10273s0159, Bostr.9017s0027, Bostr.6864s0147, Bostr.25453s0001, Bostr.26527s0115, Bostr.26959s0371, Bostr.21132s0005, Bostr.26959s0328,
Bostr.7867s1274, Bostr.19424s0795, Bostr.6864s0004, Bostr.7903s0096, Bostr.7867s1604, Bostr.10273s0060, Bostr.20505s0140, Bostr.29027s0001, Bostr.3640s0009, Bostr.0556s0592, Bostr.13129s0177, Bostr.3359s0111, Bostr.7867s1012, Bostr.20505s0039, Bostr.26527s0091, Bostr.26527s0239, Bostr.7128s0365, Bostr.7867s0129, Bostr.24513s0030, Bostr.20129s0388, Bostr.19324s0001, Bostr.15654s0062, Bostr.26527s0038, Bostr.3877s0060, Bostr.23794s0499,
Bostr.29827s0084, Bostr.9638s0111, Bostr.13208s0003, Bostr.26959s0238, Bostr.7867s1597, Bostr.1774s0010, Bostr.30275s0447, Bostr.3359s0179, Bostr.7305s0001, Bostr.26675s0103, Bostr.5763s0053, Bostr.2392s0001, Bostr.26959s0373, Bostr.26527s0058, Bostr.21132s0007, Bostr.13671s0180, Bostr.27991s0012, Bostr.26527s0418, Bostr.22252s0248, Bostr.6864s0008, Bostr.7305s0021, Bostr.22252s0144, Bostr.9345s0063, Bostr.0568s0182, Bostr.25219s0143,
Bostr.19424s1097, Bostr.1460s0013, Bostr.15654s0045, Bostr.15774s0205, Bostr.30275s0301, Bostr.29344s0002, Bostr.10089s0006, Bostr.0899s0004, Bostr.18351s0308, Bostr.12659s0251, Bostr.30275s0077, Bostr.6251s0118, Bostr.7867s1523, Bostr.15697s0415, Bostr.17584s0003, Bostr.19424s0542, Bostr.3717s0001, Bostr.25463s0133, Bostr.8819s0122, Bostr.0597s0065, Bostr.26527s0310, Bostr.10273s0146, Bostr.2021s0057, Bostr.26675s0065, Bostr.10199s0036,
Bostr.13129s0107, Bostr.20505s0141, Bostr.13671s0376, Bostr.19424s1138, Bostr.1774s0007, Bostr.26959s0203, Bostr.7867s0542, Bostr.20055s0065, Bostr.20505s0146, Bostr.25463s0392, Bostr.7867s0337, Bostr.7867s0378, Bostr.2618s0043, Bostr.2128s0167, Bostr.3877s0002, Bostr.26833s0015, Bostr.15774s0126, Bostr.13129s0019, Bostr.26527s0386, Bostr.25219s0443, Bostr.29827s0094, Bostr.26675s0245, Bostr.10040s0308, Bostr.3877s0051, Bostr.29246s0047,
Bostr.6773s0007, Bostr.19424s0308, Bostr.13129s0135, Bostr.7200s0062, Bostr.25463s0229, Bostr.13129s0136, Bostr.25371s0001, Bostr.10479s0001, Bostr.0556s0118, Bostr.26326s0175, Bostr.10273s0017, Bostr.21554s0014, Bostr.7903s0116, Bostr.0568s0572, Bostr.3359s0131, Bostr.10273s0390, Bostr.6864s0015, Bostr.29827s0119, Bostr.26527s0344, Bostr.25219s0074, Bostr.19424s0921, Bostr.10089s0011, Bostr.30275s0251, Bostr.25463s0085, Bostr.29044s0090,
Bostr.26326s0118, Bostr.10064s0017, Bostr.7128s0138, Bostr.14018s0001, Bostr.12659s0129, Bostr.10273s0205, Bostr.26527s0397, Bostr.13158s0019, Bostr.24513s0145, Bostr.1040s0055, Bostr.24976s0001, Bostr.20129s0036, Bostr.13129s0329, Bostr.26833s0943, Bostr.5252s0001, Bostr.13671s0342, Bostr.6864s0080, Bostr.22252s0191, Bostr.20903s0071, Bostr.10040s0318, Bostr.10689s0076, Bostr.20129s0037, Bostr.29044s0028, Bostr.26326s0021, Bostr.26833s0373,
Bostr.25542s0142, Bostr.1460s0010, Bostr.26675s0379, Bostr.22252s0281, Bostr.28625s0290, Bostr.0568s0485, Bostr.9017s0025, Bostr.29044s0004, Bostr.29514s0002, Bostr.26833s0353, Bostr.24399s0026, Bostr.0568s0573, Bostr.10064s0012, Bostr.20055s0001, Bostr.26833s0653, Bostr.23794s0184, Bostr.12659s0191, Bostr.3359s0081, Bostr.7867s0555, Bostr.12659s0022, Bostr.26326s0039, Bostr.15697s0243, Bostr.29827s0095, Bostr.23794s0422, Bostr.26833s0289,
Bostr.7867s1403, Bostr.25993s0230, Bostr.19424s0853, Bostr.7128s0496, Bostr.11793s0061, Bostr.5325s0104, Bostr.22495s0009, Bostr.5022s0034, Bostr.6251s0161, Bostr.13671s0415, Bostr.7867s0030, Bostr.2902s0223, Bostr.19046s0035, Bostr.9345s0035, Bostr.7128s0328, Bostr.7867s1072, Bostr.8169s0007, Bostr.13175s0107, Bostr.22539s0003, Bostr.25463s0030, Bostr.7867s0336, Bostr.26833s0956, Bostr.28625s0237, Bostr.24513s0011, Bostr.7867s0729,
Bostr.6251s0142, Bostr.12302s0003, Bostr.3279s0037, Bostr.26527s0196, Bostr.12659s0097, Bostr.18473s0217, Bostr.1460s0110, Bostr.10273s0223, Bostr.2021s0123, Bostr.0556s0740, Bostr.6251s0162, Bostr.19424s0104, Bostr.6251s0100, Bostr.20129s0389, Bostr.2902s0336, Bostr.0568s0199, Bostr.13671s0182, Bostr.29514s0048, Bostr.25542s0163, Bostr.23794s0555, Bostr.20129s0075, Bostr.15654s0066, Bostr.19424s0241, Bostr.29827s0049, Bostr.13129s0320,
Bostr.13404s0078, Bostr.15697s0401, Bostr.2902s0236, Bostr.24399s0040, Bostr.17775s0010, Bostr.26675s0430, Bostr.0556s0119, Bostr.7128s0187, Bostr.7128s0618, Bostr.6758s0059, Bostr.25375s0018, Bostr.4485s0001, Bostr.26959s0345, Bostr.29827s0127, Bostr.15697s0218, Bostr.7200s0110, Bostr.27991s0043, Bostr.12659s0156, Bostr.22157s0065, Bostr.23794s0024, Bostr.7867s0307, Bostr.23794s0380, Bostr.8169s0052, Bostr.7867s0981, Bostr.13129s0395,
Bostr.15774s0142, Bostr.7867s1576, Bostr.13083s0064, Bostr.20129s0415, Bostr.7128s0201, Bostr.0568s0277, Bostr.12302s0150, Bostr.7128s0062, Bostr.10199s0110, Bostr.25525s0001, Bostr.0568s0001, Bostr.0124s0067, Bostr.10273s0439, Bostr.0556s0650, Bostr.0556s0726, Bostr.26833s0296, Bostr.7867s1376, Bostr.12659s0332, Bostr.2021s0094, Bostr.10273s0458, Bostr.3148s0048, Bostr.13671s0183, Bostr.18473s0206, Bostr.13175s0072, Bostr.18351s0342,
Bostr.6251s0004, Bostr.2570s0121, Bostr.8169s0020, Bostr.30057s0021, Bostr.28625s0109, Bostr.15697s0392, Bostr.25219s0118, Bostr.12659s0138, Bostr.28625s0128, Bostr.10273s0072, Bostr.3751s0031, Bostr.19424s0254, Bostr.27991s0028, Bostr.20129s0337, Bostr.12659s0352, Bostr.11585s0001, Bostr.29223s0080, Bostr.2128s0069, Bostr.10040s0001, Bostr.26833s0379, Bostr.10040s0249, Bostr.0568s0221, Bostr.25463s0175, Bostr.30057s0093, Bostr.20129s0268,
Bostr.26527s0321, Bostr.30057s0097, Bostr.30057s0025, Bostr.30275s0460, Bostr.15774s0163, Bostr.10273s0175, Bostr.0568s0297, Bostr.10273s0202, Bostr.0568s0370, Bostr.15774s0168, Bostr.9345s0012, Bostr.19427s0001, Bostr.7903s0085, Bostr.18351s0440, Bostr.29827s0245, Bostr.7867s1392, Bostr.29827s0034, Bostr.7867s0919, Bostr.25542s0121, Bostr.5763s0074, Bostr.29827s0151, Bostr.0597s0176, Bostr.2902s0088, Bostr.7867s0609, Bostr.13671s0053,
Bostr.0597s0146, Bostr.8819s0033, Bostr.7867s0795, Bostr.26959s0370, Bostr.0124s0150, Bostr.7867s1378, Bostr.3148s0124, Bostr.13129s0132, Bostr.14547s0006, Bostr.7128s0301, Bostr.3359s0070, Bostr.29223s0005, Bostr.23794s0644, Bostr.10040s0241, Bostr.12659s0182, Bostr.6251s0099, Bostr.23794s0733, Bostr.5022s0083, Bostr.23794s0022, Bostr.0568s0548, Bostr.18351s0379, Bostr.28625s0124, Bostr.22157s0027, Bostr.18473s0334, Bostr.9928s0006,
Bostr.13671s0344, Bostr.25219s0146, Bostr.29027s0002, Bostr.12659s0373, Bostr.0697s0064, Bostr.26326s0067, Bostr.26527s0060, Bostr.26527s0312, Bostr.7867s0152, Bostr.13129s0296, Bostr.2902s0148, Bostr.7128s0413, Bostr.13083s0065, Bostr.15774s0232, Bostr.18351s0126, Bostr.12659s0137, Bostr.10058s0021, Bostr.23794s0772, Bostr.13158s0350, Bostr.22252s0173, Bostr.26675s0315, Bostr.8169s0018, Bostr.23794s0009, Bostr.26527s0453, Bostr.13129s0137,
Bostr.23794s0708, Bostr.7867s0616, Bostr.13671s0363, Bostr.10273s0206, Bostr.13158s0097, Bostr.13158s0032, Bostr.5022s0053, Bostr.3359s0146, Bostr.12302s0145, Bostr.23794s0623, Bostr.12659s0152, Bostr.26833s0054, Bostr.24513s0138, Bostr.19424s0697

Regulon: Bostr.3877s0058 targets
